Organism: Casuarius casuarius. Proteins placed by automatic annotation (unreviewed entries).

Sub-pathway: L-arginine from L-ornithine and carbamoyl phosphate
Step 2 of 3: argininosuccinate synthase (EC 6.3.4.5). Genes: Ass1 (CASCAS_R07466, A0A7K8MZK2)
  L-citrulline + L-aspartate + ATP = 2-(N(omega)-L-arginino)succinate + AMP + diphosphate + H(+) [RHEA:10932]

Pathway: L-arginine biosynthesis (amino-acid biosynthesis) in Casuarius casuarius.
